MapMan bin: Lipid metabolism > glycerolipid biosynthesis > phosphatidate > diacylglycerol kinase
Species: Daucus carota
Database: MapMan bin assignment (PLAZA 5.0)
Identifier: 5.2.1.4
Parent bin: Lipid metabolism > glycerolipid biosynthesis > phosphatidate

Genes assigned to this bin (8):
DCAR_014713, DCAR_012972, DCAR_009904, DCAR_014391, DCAR_008696, DCAR_019965, DCAR_026010, DCAR_009714
